Organism: Hymenobacter amundsenii. Proteins placed by automatic annotation (unreviewed entries).

Member: tRNA (guanine(46)-N(7))-methyltransferase (EC 2.1.1.33). Genes: trmB (CDA63_14920, A0A246FIC8)
  guanosine(46) in tRNA + S-adenosyl-L-methionine = N(7)-methylguanosine(46) in tRNA + S-adenosyl-L-homocysteine [RHEA:42708]

Pathway: N(7)-methylguanine-tRNA biosynthesis (trna modification) in Hymenobacter amundsenii.
